Organism: Rattus norvegicus (translated from human by orthology)

Regulation collected from pathway and interaction resources:
Signalling regulators without a cited paper, each activates [this gene product]: A0A8I6A5V4, Il1a [KEGG]; A6JH20, Hgf, Il10, Il6, Tgfb1, Tnf [Wang]
Rela induces transcription of [this gene product] [CytReg, ExTRI, TRRUST, DoRothEA confidence D; PMID 12423202, 16553947, 20032313, 9185517]
Spi1 induces transcription of [this gene product] [ARACNe-GTEx, CytReg, ENCODE-distal, ExTRI, RegNetwork, TFactS, TRED, DoRothEA confidence D; PMID 12423202, 20032313, 9727052]
Nfkb1 induces transcription of [this gene product] [CytReg, ENCODE-distal, ExTRI, RegNetwork, TRED, TRRUST, DoRothEA confidence A; PMID 12423202, 20032313]
Ppara (Peroxisome proliferator-activated receptor alpha) induces transcription of [this gene product] [CytReg, GEREDB; PMID 16572457, 17321000]
Atf2 (Cyclic AMP-dependent transcription factor ATF-2) induces transcription of [this gene product] [CytReg; PMID 11933077]
Fos (Protein c-Fos) induces transcription of [this gene product] [CytReg, ENCODE-distal, PAZAR, DoRothEA confidence D; PMID 11933077]
Jun (Transcription factor Jun) induces transcription of [this gene product] [CytReg, ENCODE-distal; PMID 11933077]
Mef2a induces transcription of [this gene product] [CytReg, ENCODE-distal; PMID 21454555]
Nfatc1 induces transcription of [this gene product] [CytReg; PMID 16553947]
Nfe2l2 (Nuclear factor erythroid 2-related factor 2) induces transcription of [this gene product] [Pavlidis2021; PMID 21454555]
Nr5a2 (Nuclear receptor subfamily 5 group A member 2) induces transcription of [this gene product] [ExTRI, NTNU.Curated; PMID 17158876]
Nrf1 induces transcription of [this gene product] [CytReg; PMID 21454555]
Binding partners, no direction known: [this gene product] [HINT, NetPath; PMID 15299459, 7867645, 7589429, 7878046]

Target: Il1rn
Identifier: A0A8I6AA20